RNA processing > mRNA silencing > miRNA pathway > miRNA degradation > unmethylated miRNA exoribonuclease (ATRM2)
Cucumis sativus, MapMan bin assignment (MapMan store resource 536)

Identifier: 16.5.2.3.5
Parent bin: RNA processing > mRNA silencing > miRNA pathway > miRNA degradation

Genes assigned to this bin (1):
- csav3_1g038340
